Hydrogen sulfide biosynthesis in Hyphomonas polymorpha PS728

Class: Sulfur metabolism. Proteins placed by automatic annotation (unreviewed entries).

Sub-pathway: sulfite from sulfate
Step 1 of 3: sulfate adenylyltransferase (EC 2.7.7.4). Genes: cysD (HPO_18732, A0A062VBG3), cysD (HPO_01230, A0A062VQP5)
  sulfate + ATP + H(+) = adenosine 5'-phosphosulfate + diphosphate [RHEA:18133]
Step 1 of 3: sulfate adenylyltransferase (EC 2.7.7.4); adenylyl-sulfate kinase (EC 2.7.1.25). Genes: cysN (HPO_01225, A0A062VPD4)
  sulfate + ATP + H(+) = adenosine 5'-phosphosulfate + diphosphate [RHEA:18133]
  adenosine 5'-phosphosulfate + ATP = 3'-phosphoadenylyl sulfate + ADP + H(+) [RHEA:24152]
